Organism: Leersia perrieri

Inferred computationally, by protein orthology, from the curated rice pathway; names of forms and residue numbers follow that pathway's proteins.

Steps:

(1) 2'-hydroxygenistein+dimethylallyl-PP->2,3-dehydrokievitone+diphosphate
Inputs: 2'-hydroxygenistein + DMAPP
Outputs: 2,3-dehydrokievitone + PPi
Location: cytosol
Catalysed by: LPERR01G24050 [plastid stroma], dimethylallyltranstransferase activity (EC 2.5.1.1)
Where:
  DMAPP = prenyl diphosphate

Members (1): LPERR01G24050

Pathway: Kievitone biosynthesis
Plant Reactome R-LPE-1119569

Part of: Secondary metabolism